Pathway: Valine, leucine and isoleucine biosynthesis - Acinetobacter thermotolerans
KEGG pathway atv00290
Organism: Acinetobacter thermotolerans (Prokaryotes > Bacteria > other Gammaproteobacteria > Acinetobacter)
Projected from a reference pathway through KEGG orthologs, so not all of it need apply to this organism.
Only part of this genome's gene assignments is listed here.
Class: Metabolism > Amino acid metabolism

Valine/isoleucine biosynthesis, pyruvate => valine / 2-oxobutanoate => isoleucine (module M00019, complete in this genome)
(1) Pyruvate => (S)-2-Acetolactate. (S)-2-Acetolactate + CO2 <=> 2 Pyruvate (R00226, EC 2.2.1.6). Catalysed by acetolactate synthase I/III small subunit: ilvN (ABEF79_02465).
(2) (S)-2-Acetolactate <=> 3-Hydroxy-3-methyl-2-oxobutanoic acid (R05071, EC 1.1.1.86). Catalysed by ketol-acid reductoisomerase: ilvC (ABEF79_02470).
(3) 3-Hydroxy-3-methyl-2-oxobutanoic acid <=> (R)-2,3-Dihydroxy-3-methylbutanoate. (R)-2,3-Dihydroxy-3-methylbutanoate + NADP+ <=> 3-Hydroxy-3-methyl-2-oxobutanoic acid + NADPH + H+ (R04440, EC 1.1.1.86). Catalysed by ketol-acid reductoisomerase: ilvC.
* Alternative to steps 2-3: (S)-2-Acetolactate => (R)-2,3-Dihydroxy-3-methylbutanoate. (R)-2,3-Dihydroxy-3-methylbutanoate + NADP+ <=> (S)-2-Acetolactate + NADPH + H+ (R04439, EC 1.1.1.86). Catalysed by ketol-acid reductoisomerase: ilvC.
(4) (R)-2,3-Dihydroxy-3-methylbutanoate => 3-Methyl-2-oxobutanoic acid. (R)-2,3-Dihydroxy-3-methylbutanoate <=> 3-Methyl-2-oxobutanoic acid + H2O (R04441, EC 4.2.1.9). Catalysed by dihydroxy-acid dehydratase: ilvD (ABEF79_15905), ilvD (ABEF79_15920).
(5) 3-Methyl-2-oxobutanoic acid => L-Valine. L-Valine + 2-Oxoglutarate <=> 3-Methyl-2-oxobutanoic acid + L-Glutamate (R01214, EC 2.6.1.42). Catalysed by branched-chain amino acid aminotransferase: ABEF79_02660.
(6) New starting compound: 2-Oxobutanoate => (S)-2-Aceto-2-hydroxybutanoate. Pyruvate + 2-Oxobutanoate <=> (S)-2-Aceto-2-hydroxybutanoate + CO2 (R08648, EC 2.2.1.6). Catalysed by acetolactate synthase I/III small subunit: ilvN.
(7) (S)-2-Aceto-2-hydroxybutanoate <=> (R)-3-Hydroxy-3-methyl-2-oxopentanoate (R05069, EC 1.1.1.86). Catalysed by ketol-acid reductoisomerase: ilvC.
(8) (R)-3-Hydroxy-3-methyl-2-oxopentanoate <=> (R)-2,3-Dihydroxy-3-methylpentanoate. (R)-2,3-Dihydroxy-3-methylpentanoate + NADP+ <=> (R)-3-Hydroxy-3-methyl-2-oxopentanoate + NADPH + H+ (R05068, EC 1.1.1.86). Catalysed by ketol-acid reductoisomerase: ilvC.
(9) (R)-2,3-Dihydroxy-3-methylpentanoate => (S)-3-Methyl-2-oxopentanoic acid. (R)-2,3-Dihydroxy-3-methylpentanoate <=> (S)-3-Methyl-2-oxopentanoic acid + H2O (R05070, EC 4.2.1.9). Catalysed by dihydroxy-acid dehydratase: ilvD.
(10) (S)-3-Methyl-2-oxopentanoic acid => L-Isoleucine. L-Isoleucine + 2-Oxoglutarate <=> (S)-3-Methyl-2-oxopentanoic acid + L-Glutamate (R02199, EC 2.6.1.42). Catalysed by branched-chain amino acid aminotransferase: ABEF79_02660.

Leucine biosynthesis, 2-oxoisovalerate => 2-oxoisocaproate (module M00432, complete in this genome)
(1) 3-Methyl-2-oxobutanoic acid + Acetyl-CoA => alpha-Isopropylmalate. alpha-Isopropylmalate + CoA <=> Acetyl-CoA + 3-Methyl-2-oxobutanoic acid + H2O (R01213, EC 2.3.3.13). Catalysed by 2-isopropylmalate synthase: leuA (ABEF79_02250).
(2) alpha-Isopropylmalate <=> (2R,3S)-3-Isopropylmalate. alpha-Isopropylmalate <=> 2-Isopropylmaleate + H2O (R03968, EC 4.2.1.33). Catalysed by 3-isopropylmalate/(R)-2-methylmalate dehydratase large subunit: leuC (ABEF79_01980); 3-isopropylmalate/(R)-2-methylmalate dehydratase small subunit: leuD (ABEF79_01985). Then: (2R,3S)-3-Isopropylmalate <=> 2-Isopropylmaleate + H2O (R04001, EC 4.2.1.33). Catalysed by 3-isopropylmalate/(R)-2-methylmalate dehydratase large subunit: leuC; 3-isopropylmalate/(R)-2-methylmalate dehydratase small subunit: leuD.
(3) (2R,3S)-3-Isopropylmalate => 4-Methyl-2-oxopentanoate. (2R,3S)-3-Isopropylmalate + NAD+ <=> (2S)-2-Isopropyl-3-oxosuccinate + NADH + H+ (R04426, EC 1.1.1.85). Catalysed by 3-isopropylmalate dehydrogenase: leuB (ABEF79_01995). Then: 4-Methyl-2-oxopentanoate + CO2 <=> (2S)-2-Isopropyl-3-oxosuccinate (R01652). Non-enzymatic.

Isoleucine biosynthesis, pyruvate => 2-oxobutanoate (module M00535, partly present)
(1) Pyruvate => (R)-2-Methylmalate. Reaction R07399.
(2) (R)-2-Methylmalate => 2-Methylmaleate. (R)-2-Methylmalate <=> 2-Methylmaleate + H2O (R03896, EC 4.2.1.35). Catalysed by 3-isopropylmalate/(R)-2-methylmalate dehydratase large subunit: leuC; 3-isopropylmalate/(R)-2-methylmalate dehydratase small subunit: leuD.
(3) 2-Methylmaleate => D-erythro-3-Methylmalate. 2-Methylmaleate + H2O <=> D-erythro-3-Methylmalate (R03898, EC 4.2.1.35). Catalysed by 3-isopropylmalate/(R)-2-methylmalate dehydratase large subunit: leuC; 3-isopropylmalate/(R)-2-methylmalate dehydratase small subunit: leuD.
(4) D-erythro-3-Methylmalate => 2-Oxobutanoate. 2-Oxobutanoate + CO2 + NADH + H+ <=> D-erythro-3-Methylmalate + NAD+ (R00994, EC 1.1.1.85). Catalysed by 3-isopropylmalate dehydrogenase: leuB.

Further reactions
* L-Threonine => 2-Oxobutanoate. L-Threonine <=> 2-Oxobutanoate + Ammonia (R00996, EC 4.3.1.19). Catalysed by threonine dehydratase: ilvA (ABEF79_08985).
* L-Leucine <=> 4-Methyl-2-oxopentanoate. L-Leucine + 2-Oxoglutarate <=> 4-Methyl-2-oxopentanoate + L-Glutamate (R01090, EC 2.6.1.42). Catalysed by branched-chain amino acid aminotransferase: ABEF79_02660.

Modules complete in this genome
* Valine/isoleucine biosynthesis, pyruvate => valine / 2-oxobutanoate => isoleucine (M00019)
* Isoleucine biosynthesis, threonine => 2-oxobutanoate => isoleucine (M00570)
* Leucine biosynthesis, 2-oxoisovalerate => 2-oxoisocaproate (M00432)
